salidroside biosynthesis

Organism: Kalanchoe laxiflora
Source: KlaxifloraCyc enzyme list, placed on PMN pathways by enzyme name (computationally predicted pathway/genome database)

Identifier: PWY-6802
Pathway class: Secondary Metabolite Biosynthesis
Evidence in the reference record: computational

Summary (from the reference record of this pathway):
salidroside is an important pharmaceutical compound isolated from Rhodiola species. These species are mainly found in alpine regions of Asia and Scandinavia. salidroside is an adaptogen with medicinal properties such as anti-fatigue, anti-senescence and anti-radiation effects. Natural habitats are limiting for its continuous supply and the cultivation of this plant requires 4-5 years, therefore, alternate ways to produce salidroside have been explored using in vitro studies. salidroside is a phenylethanoid glycoside and is derived from phenylalanine or L-tyrosine. Over expression of PAL gene did not increase salidroside production as shown in this study [PMID 18426479]. salidroside production, using Rhodiola sachalinensis hairy roots induced by Agrobacterium rhizogenes gave promising yields. The optimal concentration of the precursors; tyrosol, phenylalanine and L-tyrosine along with elicitor concentration was established in this study [PMID 17329834]. salidroside is mainly found in the roots. The glycosylation of tyrosol is the final step of the biosynthesis of salidroside, the glycosyltransferases responsible for salidroside biosynthesis have been isolated [PMID 21497865] and [PMID 17333022]. The biosynthesis of tyrosol was worked out latter; its precursor was thought to be tyramine, which is synthesized from L-tyrosine. The isolation and over expression of a tyrosine decarboxylase resulted in the increase in tyrosol and salidroside production, indicating its role in the biosynthesis of salidroside [PMID 21538102]. Further, in this study [PMID 15227984] it has been shown that red light promotes salidroside production but decreases the plant biomass.

Reaction steps:
1. L-tyrosine + H+ => tyramine + CO2 (EC 4.1.1.28, 4.1.1.25; TYROSINE-DECARBOXYLASE-RXN)
   enzyme: tyrosine decarboxylase, encoded by Kalax.1398s0003, Kalax.0124s0017, Kalax.0105s0076, Kalax.0318s0029, Kalax.0003s0173, Kalax.0003s0174, Kalax.0994s0009, Kalax.0124s0018, Kalax.0013s0165
2. tyramine + dioxygen + H2O => (4-hydroxyphenyl)acetaldehyde + ammonium + hydrogen peroxide (EC 1.4.3.4; RXN-5821)
   no enzyme is linked to this step in the database
3. H+ + (4-hydroxyphenyl)acetaldehyde + NADH => 4-tyrosol + NAD+ (EC 1.1.1.1; RXN3O-4113)
   no enzyme is linked to this step in the database
4. 4-tyrosol + UDP-α-D-glucose => salidroside + UDP + H+ (RXN-12370)
   enzyme: tyrosol UDP-glucosyltransferase, encoded by Kalax.2667s0001, Kalax.0165s0050, Kalax.1006s0002, Kalax.1006s0003, Kalax.0735s0008, Kalax.0735s0009, Kalax.0735s0013

Genes (16): Kalax.1398s0003, Kalax.0124s0017, Kalax.0105s0076, Kalax.0318s0029, Kalax.0003s0173, Kalax.0003s0174, Kalax.0994s0009, Kalax.0124s0018, Kalax.0013s0165, Kalax.2667s0001, Kalax.0165s0050, Kalax.1006s0002, Kalax.1006s0003, Kalax.0735s0008, Kalax.0735s0009, Kalax.0735s0013
